One subsystem of EMBL GEMs Piscirickettsia litoralis Y2, a genome-scale metabolic model of Piscirickettsia litoralis Y2: 38 reactions and 34 genes.
The model file names no subsystems; reactions are grouped by the subsystem or pathway that their identifiers have in BiGG, VMH, KEGG or MetaCyc, so a group may be only a fragment of its pathway.

1. Arabinose-5-phosphate isomerase, EC 5.3.1.13
   D-Ribulose 5-phosphate <=> D-Arabinose 5-phosphate  (cytosol)
   Genes: WP_069312302.1

2. N-acetylmuramate 6-phosphate hydrolase, EC 4.2.1.126
   N-acetylmuramate 6-phosphate + H2O => N-Acetyl-D-glucosamine 6-phosphate + D-Lactate  (cytosol)

3. Alcohol dehydrogenase (glycerol), EC 1.1.1.72
   D-Glyceraldehyde + H+ + NADH <=> Glycerol + NAD+  (cytosol)
   Genes: WP_069313045.1

4. Glycerol kinase, EC 2.7.1.30
   ATP + Glycerol => ADP + Glycerol 3-phosphate + H+  (cytosol)
   Genes: WP_069311471.1

5. Glycerol-3-phosphate dehydrogenase (NADP), EC 1.1.1.94
   Glycerol 3-phosphate + NADP+ <=> Dihydroxyacetone phosphate + H+ + NADPH  (cytosol)
   Genes: WP_069312724.1

6. Aldehyde dehydrogenase (phenylacetaldehyde, NAD), EC 1.2.1.5
   H2O + NAD+ + Phenylacetaldehyde <=> 2 H+ + NADH + Phenylacetic acid  (cytosol)
   Genes: WP_069313132.1

7. Aldehyde dehydrogenase (acetaldehyde, NAD), EC 1.2.1.5
   Acetaldehyde + H2O + NAD+ => Acetate + 2 H+ + NADH  (cytosol)
   Genes: WP_069313132.1

8. Aldehyde dehydrogenase (butanal, NAD)
   Butanal + H2O + NAD+ => Butyrate (n-C4:0) + 2 H+ + NADH  (cytosol)
   Genes: WP_069313132.1

9. Butyraldehyde:ferredoxin oxidoreductase
   Butanal + H2O + Ferredoxin (oxidized form 4:2) <=> Butyrate (n-C4:0) + 3 H+ + Ferredoxin (reduced form 4:2)  (cytosol)

10. 3-methyl-2-oxopentanoate dehydrogenase (ferredoxin)
   (S)-3-Methyl-2-oxopentanoate + CoA + Ferredoxin (oxidized form 4:2) <=> CO2 + H+ + 2-Methylbutanoyl-CoA + Ferredoxin (reduced form 4:2)  (cytosol)

11. L-fucose isomerase, EC 5.3.1.3
   D Arabinose <=> D-Ribulose  (cytosol)
   Genes: WP_069311584.1

12. L-arabinose isomerase, EC 5.3.1.4
   L-Arabinose <=> L-Ribulose  (cytosol)

13. L-ribulokinase (L-ribulose), EC 2.7.1.16
   ATP + L-Ribulose => ADP + H+ + L-Ribulose 5-phosphate  (cytosol)

14. L-ribulose-phosphate 4-epimerase, EC 5.1.3.4
   L-Ribulose 5-phosphate <=> D-Xylulose 5-phosphate  (cytosol)
   Genes: WP_069313194.1

15. 3,5-cyclic-nucleotide phosphodiesterase
   H2O + Cyclic diguanosine monophosphate => H+ + 5-Phosphoguanylyl(3->5)guanosine  (cytosol)
   Genes: WP_069311811.1 or WP_069312051.1 or WP_069312150.1 or WP_069312180.1 or WP_069313024.1

16. Deoxyribokinase, EC 2.7.1.15
   ATP + Deoxyribose => 2-Deoxy-D-ribose 5-phosphate + ADP + H+  (cytosol)
   Genes: WP_069311674.1

17. Phosphopentomutase 2 (deoxyribose), EC 5.4.2.7
   2-Deoxy-D-ribose 1-phosphate <=> 2-Deoxy-D-ribose 5-phosphate  (cytosol)
   Genes: WP_069313721.1

18. Fatty acid oxidation (Butanoyl-CoA )
   Butanoyl-CoA + FAD + H2O + NAD+ => Acetoacetyl-CoA + FADH2 + H+ + NADH  (cytosol)
   Genes: WP_069311755.1 and WP_077216931.1

19. Glycerol-2-phosphate phosphatase, EC 3.1.3.19
   Glycerol 2-phosphate + H2O => Glycerol + Phosphate  (cytosol)
   Genes: WP_069313591.1

20. Glycerol 2-phosphate phosphatase (periplasmic), EC 3.1.3.19
   Glycerol 2-phosphate + H2O => Glycerol + Phosphate  (periplasm)
   Genes: WP_069312436.1

21. Galactokinase, EC 2.7.1.6
   ATP + D-Galactose <=> ADP + Alpha-D-Galactose 1-phosphate + H+  (cytosol)
   Genes: WP_069312175.1

22. UDPglucose--hexose-1-phosphate uridylyltransferase, EC 2.7.7.12
   Alpha-D-Galactose 1-phosphate + UDPglucose <=> D-Glucose 1-phosphate + UDPgalactose  (cytosol)
   Genes: WP_069312174.1

23. Phosphoglucomutase, EC 5.4.2.5
   D-Glucose 1-phosphate <=> D-Glucose 6-phosphate  (cytosol)
   Genes: WP_069312931.1

24. UDPglucose 4-epimerase, EC 5.1.3.2
   UDPglucose <=> UDPgalactose  (cytosol)
   Genes: WP_069311560.1 or WP_069312763.1

25. Hexokinase (D-fructose:ATP), EC 2.7.1.4
   ATP + D-Fructose => ADP + D-Fructose 6-phosphate + H+  (cytosol)
   Genes: WP_069312117.1

26. Mannose-6-phosphate isomerase, EC 5.3.1.8
   D-Mannose 6-phosphate <=> D-Fructose 6-phosphate  (cytosol)
   Genes: WP_069312116.1 or WP_069312764.1

27. B-galactosidase, EC 3.2.1.23
   H2O + Lactose => D-Galactose + D-Glucose  (periplasm)
   Genes: WP_069313360.1

28. Lactaldehyde dehydrogenase, EC 1.2.1.22
   H2O + L-Lactaldehyde + NAD+ => 2 H+ + L-Lactate + NADH  (cytosol)
   Genes: WP_069313045.1 or WP_069313132.1 or WP_069313768.1

29. 2-methylcitrate synthase, EC 2.3.3.5
   H2O + Oxaloacetate + Propanoyl-CoA => 2-Methylcitrate + CoA + H+  (cytosol)

30. 2-methylcitrate dehydratase, EC 4.2.1.79
   2-Methylcitrate => Cis-2-Methylaconitate + H2O  (cytosol)

31. 2-methylisocitrate dehydratase, EC 4.2.1.99
   Cis-2-Methylaconitate + H2O <=> Methylisocitrate  (cytosol)
   Genes: WP_069312290.1

32. Methylisocitrate lyase, EC 4.1.3.30
   Methylisocitrate <=> Pyruvate + Succinate  (cytosol)

33. Phosphoglycolate phosphatase, EC 3.1.3.18
   2-Phosphoglycolate + H2O => Glycolate + Phosphate  (cytosol)
   Genes: WP_069313206.1 or WP_069313460.1

34. Phosphomannomutase, EC 5.4.2.8
   D-Mannose 1-phosphate <=> D-Mannose 6-phosphate  (cytosol)
   Genes: WP_069312961.1

35. Phosphopentomutase, EC 5.4.2, 5.4.2.2, 5.4.2.7
   Alpha-D-Ribose 1-phosphate <=> Alpha-D-Ribose 5-phosphate  (cytosol)
   Genes: WP_069313721.1

36. Ribose 5-phosphate phosphatase
   H2O + Alpha-D-Ribose 5-phosphate => Phosphate + D-Ribose  (periplasm)
   Genes: WP_069312436.1

37. Ribokinase, EC 2.7.1.15
   ATP + D-Ribose => ADP + H+ + Alpha-D-Ribose 5-phosphate  (cytosol)
   Genes: WP_069311467.1 or WP_069311674.1

38. Tartronate semialdehyde reductase, EC 1.1.1.60
   2-Hydroxy-3-oxopropanoate + H+ + NADH <=> (R)-Glycerate + NAD+  (cytosol)
   Genes: WP_069313913.1

Subsystem: Alternate Carbon Metabolism